MapMan bin: Protein translocation > mitochondrion > outer mitochondrion membrane SAM insertion system > component Metaxin
Species: Trifolium pratense
Database: MapMan bin assignment (PLAZA 5.0)
Identifier: 23.2.2.2
Parent bin: Protein translocation > mitochondrion > outer mitochondrion membrane SAM insertion system

Genes assigned to this bin (2):
- TPR.G5388
- TPR.G9028
